One subsystem of ecModel_batch_curated (Yeast-Species-GEMs, ec_Schizosaccharomyces_pombe_GEM), a genome-scale metabolic model of Schizosaccharomyces pombe: 17 reactions and 50 genes.

1. ATP synthase (arm)
   ADP [mitochondrion] + 3 H+ [cytoplasm] + phosphate [mitochondrion] → pmet_r_0226 [mitochondrion]
   Genes: (ATPA_SCHPO and ATPG_SCHPO and ATPD_SCHPO and ATPO_SCHPO and ATPK_SCHPO and ATPB_SCHPO and ATP7_SCHPO and ATP18_SCHPO and ATPF_SCHPO) or (ATPA_SCHPO and ATPG_SCHPO and VA0E_SCHPO and ATPD_SCHPO and ATPO_SCHPO and ATPK_SCHPO and ATP12_SCHPO and ATPB_SCHPO and ATP7_SCHPO and ATP10_SCHPO and ATP18_SCHPO and ATP11_SCHPO and ATP19_SCHPO and ATPF_SCHPO)

2. ATP synthase (No1)
   pmet_r_0226 [mitochondrion] + 2.8842e-07 prot_O13931 [cytoplasm] + 2.8842e-07 prot_O74479 [cytoplasm] + 2.8842e-07 prot_O74754 [cytoplasm] + 2.8842e-07 prot_O94373 [cytoplasm] + 2.8842e-07 prot_O94377 [cytoplasm] + 2.8842e-07 prot_O94390 [cytoplasm] + 2.8842e-07 prot_P22068 [cytoplasm] + 2.8842e-07 prot_P24487 [cytoplasm] + 2.8842e-07 prot_Q9P6R6 [cytoplasm] → ATP [mitochondrion] + 2 H+ [mitochondrion] + H2O [mitochondrion]
   Genes: ATPA_SCHPO and ATPG_SCHPO and ATPD_SCHPO and ATPO_SCHPO and ATPK_SCHPO and ATPB_SCHPO and ATP7_SCHPO and ATP18_SCHPO and ATPF_SCHPO

3. ATP synthase (No2)
   pmet_r_0226 [mitochondrion] + 2.8842e-07 prot_O13931 [cytoplasm] + 2.8842e-07 prot_O74479 [cytoplasm] + 2.8842e-07 prot_O74754 [cytoplasm] + 2.8842e-07 prot_O94373 [cytoplasm] + 2.8842e-07 prot_O94377 [cytoplasm] + 2.8842e-07 prot_O94390 [cytoplasm] + 2.8842e-07 prot_P22068 [cytoplasm] + 2.8842e-07 prot_P24487 [cytoplasm] + 2.8842e-07 prot_Q9P6R6 [cytoplasm] + 2.8842e-07 prot_C6Y4A3 [cytoplasm] + 2.8842e-07 prot_P87127 [cytoplasm] + 2.8842e-07 prot_Q09836 [cytoplasm] + 2.8842e-07 prot_Q69Z14 [cytoplasm] + 2.8842e-07 prot_Q9UT16 [cytoplasm] → ATP [mitochondrion] + 2 H+ [mitochondrion] + H2O [mitochondrion]
   Genes: ATPA_SCHPO and ATPG_SCHPO and VA0E_SCHPO and ATPD_SCHPO and ATPO_SCHPO and ATPK_SCHPO and ATP12_SCHPO and ATPB_SCHPO and ATP7_SCHPO and ATP10_SCHPO and ATP18_SCHPO and ATP11_SCHPO and ATP19_SCHPO and ATPF_SCHPO

4. ATPase, cytosolic (No1)
   ATP [cytoplasm] + H2O [cytoplasm] + 3.23e-07 prot_Q9USP2 [cytoplasm] → ADP [cytoplasm] + H+ [extracellular] + phosphate [cytoplasm]
   Genes: YND1_SCHPO

5. Heme O synthase (No1)
   farnesyl diphosphate [mitochondrion] + ferroheme b [mitochondrion] + H2O [mitochondrion] + 8.4175e-05 prot_Q9Y7Y4 [cytoplasm] → diphosphate [mitochondrion] + heme o [mitochondrion]
   Genes: COX10_SCHPO

6. inorganic diphosphatase (No1)
   diphosphate + H2O + 1.0684e-06 prot_P19117 → H+ + 2 phosphate  (cytoplasm)
   Genes: IPYR_SCHPO

7. B-ketoacyl-ACP synthase (3-oxo-hexanoyl-ACP) (No1)
   carboxyacetyl-ACP [mitochondrion] + H+ [mitochondrion] + butanoyl-ACP [mitochondrion] + 5.0413e-07 prot_O94297 [cytoplasm] + 5.0413e-07 prot_Q10217 [cytoplasm] → CO2 [mitochondrion] + ACP1 [mitochondrion] + 3-oxo-hexanoyl-ACP [mitochondrion]
   Genes: OXSM_SCHPO and ACPM_SCHPO

8. acetyl-CoA ACP transacylase
   acetyl-CoA + ACP1 → acetyl-ACP + CoA  (mitochondrion)
   Genes: ACPM_SCHPO

9. acetyl-CoA ACP transacylase (reversible)
   acetyl-ACP + CoA → acetyl-CoA + ACP1  (mitochondrion)
   Genes: ACPM_SCHPO

10. B-ketoacyl-ACP synthase (acetoacetyl-ACP) (No1)
   acetyl-ACP [mitochondrion] + carboxyacetyl-ACP [mitochondrion] + H+ [mitochondrion] + 5.0413e-07 prot_O94297 [cytoplasm] + 5.0413e-07 prot_Q10217 [cytoplasm] → CO2 [mitochondrion] + ACP1 [mitochondrion] + acetoacetyl-ACP [mitochondrion]
   Genes: OXSM_SCHPO and ACPM_SCHPO

11. B-ketoacyl-ACP synthase (3-oxo-octanoyl-ACP) (No1)
   carboxyacetyl-ACP [mitochondrion] + H+ [mitochondrion] + hexanoyl-ACP [mitochondrion] + 5.0413e-07 prot_O94297 [cytoplasm] + 5.0413e-07 prot_Q10217 [cytoplasm] → CO2 [mitochondrion] + ACP1 [mitochondrion] + 3-oxo-octanoyl-ACP [mitochondrion]
   Genes: OXSM_SCHPO and ACPM_SCHPO

12. V-ATPase, Golgi (No1)
   ATP [cytoplasm] + H+ [cytoplasm] + H2O [cytoplasm] + 6.8083e-06 prot_O13687 [cytoplasm] + 6.8083e-06 prot_O13742 [cytoplasm] + 6.8083e-06 prot_O13753 [cytoplasm] + 6.8083e-06 prot_O14046 [cytoplasm] + 6.8083e-06 prot_O14265 [cytoplasm] + 6.8083e-06 prot_O43046 [cytoplasm] + 6.8083e-06 prot_O59823 [cytoplasm] + 6.8083e-06 prot_O74174 [cytoplasm] + 6.8083e-06 prot_P31406 [cytoplasm] + 6.8083e-06 prot_P31411 [cytoplasm] + 6.8083e-06 prot_P50515 [cytoplasm] + 6.8083e-06 prot_Q9HDW6 [cytoplasm] + 6.8083e-06 prot_Q9URZ8 [cytoplasm] → ADP [cytoplasm] + 2 H+ [Golgi] + phosphate [cytoplasm]
   Genes: VATB_SCHPO and VATA_SCHPO and VATL_SCHPO and VATD_SCHPO and VATF_SCHPO and VATO_SCHPO and VATG_SCHPO and VATC_SCHPO and VA0D_SCHPO and VPH1_SCHPO and VATE_SCHPO and VATL2_SCHPO and VATH_SCHPO

13. V-ATPase, vacuole (No1)
   ATP [cytoplasm] + H+ [cytoplasm] + H2O [cytoplasm] + 6.8083e-06 prot_O13687 [cytoplasm] + 6.8083e-06 prot_O13742 [cytoplasm] + 6.8083e-06 prot_O13753 [cytoplasm] + 6.8083e-06 prot_O14046 [cytoplasm] + 6.8083e-06 prot_O14265 [cytoplasm] + 6.8083e-06 prot_O43046 [cytoplasm] + 6.8083e-06 prot_O59823 [cytoplasm] + 6.8083e-06 prot_O74174 [cytoplasm] + 6.8083e-06 prot_P31406 [cytoplasm] + 6.8083e-06 prot_P31411 [cytoplasm] + 6.8083e-06 prot_P50515 [cytoplasm] + 6.8083e-06 prot_Q9HDW6 [cytoplasm] + 6.8083e-06 prot_Q9URZ8 [cytoplasm] → ADP [cytoplasm] + 2 H+ [vacuole] + phosphate [cytoplasm]
   Genes: VATB_SCHPO and VATA_SCHPO and VATL_SCHPO and VATD_SCHPO and VATF_SCHPO and VATO_SCHPO and VATG_SCHPO and VATC_SCHPO and VA0D_SCHPO and VPH1_SCHPO and VATE_SCHPO and VATL2_SCHPO and VATH_SCHPO

14. ferrocytochrome-c:oxygen oxidoreductase (No1)
   ferrocytochrome c [mitochondrion] + 1.266 H+ [mitochondrion] + 0.25 oxygen [mitochondrion] + 2.3148e-05 prot_P00046 [cytoplasm] + 2.3148e-05 prot_O74471 [cytoplasm] + 2.3148e-05 prot_O74988 [cytoplasm] + 2.3148e-05 prot_O94581 [cytoplasm] + 2.3148e-05 prot_O94705 [cytoplasm] + 2.3148e-05 prot_P79010 [cytoplasm] + 2.3148e-05 prot_Q9UTF6 [cytoplasm] → ferricytochrome c [mitochondrion] + 0.633 H+ [cytoplasm] + 0.5 H2O [mitochondrion]
   Genes: COX9_SCHPO and CYC_SCHPO and COX4_SCHPO and COX13_SCHPO and COX6_SCHPO and COX12_SCHPO and COX5_SCHPO

15. ubiquinol:ferricytochrome c reductase (No1)
   2 ferricytochrome c [mitochondrion] + 1.266 H+ [mitochondrion] + ubiquinol-6 [mitochondrion] + 2.6838e-06 prot_P00046 [cytoplasm] + 2.6838e-06 prot_O42932 [cytoplasm] + 2.6838e-06 prot_O59680 [cytoplasm] + 2.6838e-06 prot_O74433 [cytoplasm] + 2.6838e-06 prot_O74533 [cytoplasm] + 2.6838e-06 prot_P50523 [cytoplasm] + 2.6838e-06 prot_P78761 [cytoplasm] + 2.6838e-06 prot_Q09154 [cytoplasm] → 2 ferrocytochrome c [mitochondrion] + 2.532 H+ [cytoplasm] + ubiquinone-6 [mitochondrion]
   Genes: QCR7_SCHPO and UCRI_SCHPO and CYC_SCHPO and QCR6_SCHPO and QCR9_SCHPO and QCR8_SCHPO and CY1_SCHPO and QCR2_SCHPO

16. succinate dehydrogenase (ubiquinone-6) (No1)
   succinate [mitochondrion] + ubiquinone-6 [mitochondrion] + 1.6633e-06 prot_O74882 [cytoplasm] + 1.6633e-06 prot_P21911 [cytoplasm] + 1.6633e-06 prot_Q9P7X0 [cytoplasm] + 1.6633e-06 prot_Q9UTJ7 [cytoplasm] → fumarate [mitochondrion] + ubiquinol-6 [mitochondrion]
   Genes: DHSD_SCHPO and SDHA_SCHPO and SDH3_SCHPO and SDHB_SCHPO

17. succinate dehydrogenase (ubiquinone-6) (reversible) (No1)
   fumarate [mitochondrion] + ubiquinol-6 [mitochondrion] + 4.6296e-06 prot_O74882 [cytoplasm] + 4.6296e-06 prot_P21911 [cytoplasm] + 4.6296e-06 prot_Q9P7X0 [cytoplasm] + 4.6296e-06 prot_Q9UTJ7 [cytoplasm] → succinate [mitochondrion] + ubiquinone-6 [mitochondrion]
   Genes: DHSD_SCHPO and SDHA_SCHPO and SDH3_SCHPO and SDHB_SCHPO

Genes: ACPM_SCHPO, ATPA_SCHPO, ATPG_SCHPO, ATPD_SCHPO, ATPO_SCHPO, ATPK_SCHPO, ATPB_SCHPO, ATP7_SCHPO, ATP18_SCHPO, ATPF_SCHPO, VA0E_SCHPO, ATP12_SCHPO, ATP10_SCHPO, ATP11_SCHPO, ATP19_SCHPO, YND1_SCHPO, COX9_SCHPO, CYC_SCHPO, COX4_SCHPO, COX13_SCHPO, COX6_SCHPO, COX12_SCHPO, COX5_SCHPO, QCR7_SCHPO, UCRI_SCHPO, QCR6_SCHPO, QCR9_SCHPO, QCR8_SCHPO, CY1_SCHPO, QCR2_SCHPO, COX10_SCHPO, IPYR_SCHPO, DHSD_SCHPO, SDHA_SCHPO, SDH3_SCHPO, SDHB_SCHPO, OXSM_SCHPO, VATB_SCHPO, VATA_SCHPO, VATL_SCHPO, VATD_SCHPO, VATF_SCHPO, VATO_SCHPO, VATG_SCHPO, VATC_SCHPO, VA0D_SCHPO, VPH1_SCHPO, VATE_SCHPO, VATL2_SCHPO, VATH_SCHPO

Subsystem: Oxidative phosphorylation